Lipid-A-precursor biosynthesis

Organism: Olea europaea var. sylvestris
Source: Plant Reactome R-OES-1119323

Inferred computationally, by protein orthology, from the curated rice pathway; names of forms and residue numbers follow that pathway's proteins.

Part of: Fatty acid and lipid metabolism

Steps in order:

Step 1. Lipid-A-disaccharide synthase
Inputs: 2,3-bis(3-hydroxymyristoyl)-beta-D-glucosaminyl 1-phosphate + UDP-2,3-bis(3-hydroxymyristoyl)glucosamine
Outputs: lipid A disaccharide + UDP
Location: cytosol
Catalysed by: OE9A106147, lipid-A-disaccharide synthase activity (EC 2.4.1.182)
Where:
  2,3-bis(3-hydroxymyristoyl)-beta-D-glucosaminyl 1-phosphate = lipid X
  UDP-2,3-bis(3-hydroxymyristoyl)glucosamine = UDP-2,3-bis(3-hydroxytetradecanoyl)-D-glucosamine
  lipid A disaccharide = 2,3,2',3'-tetrakis(3-hydroxytetradecanoyl)-alpha-D-glucosaminyl-1,6-beta-D-glucosamine 1-phosphate
Followed by: step 2

Step 2. Tetraacyldisaccharide 4'-kinase
Inputs: lipid A disaccharide + ATP
Outputs: lipid IVA + ADP
Location: cytosol
Catalysed by: OE9A010025, lipid-A 4'-kinase activity (EC 2.7.1.130)

Genes (2): OE9A010025, OE9A106147